Organism: Desulfoplanes formicivorans. Proteins placed by automatic annotation (unreviewed entries).

Sub-pathway: chorismate from D-erythrose 4-phosphate and phosphoenolpyruvate
Step 3 of 7: 3-dehydroquinate dehydratase (EC 4.2.1.10). Genes: aroQ (DPF_0886, A0A194AFS6)
  3-dehydroquinate = 3-dehydroshikimate + H2O [RHEA:21096]
Step 4 of 7: shikimate dehydrogenase (NADP(+)) (EC 1.1.1.25). Genes: aroE (DPF_1081, A0A194AGC3)
  shikimate + NADP(+) = 3-dehydroshikimate + NADPH + H(+) [RHEA:17737]
Step 5 of 7: shikimate kinase (EC 2.7.1.71). Genes: aroK (DPF_1030, A0A194AHS5), aroK (DPF_1896, A0A194AJE2)
  shikimate + ATP = 3-phosphoshikimate + ADP + H(+) [RHEA:13121]
Step 6 of 7: 3-phosphoshikimate 1-carboxyvinyltransferase (EC 2.5.1.19). Genes: aroA (DPF_1162, A0A194AEE2)
  3-phosphoshikimate + phosphoenolpyruvate = 5-O-(1-carboxyvinyl)-3-phosphoshikimate + phosphate [RHEA:21256]
Step 7 of 7: chorismate synthase (EC 4.2.3.5). Genes: aroC (DPF_2680, A0A194AMV6)
  5-O-(1-carboxyvinyl)-3-phosphoshikimate = chorismate + phosphate [RHEA:21020]

Pathway: chorismate biosynthesis (metabolic intermediate biosynthesis) in Desulfoplanes formicivorans.
